One subsystem of 16bestgem Chordaria linearis, a genome-scale metabolic model of Chordaria linearis: 3 reactions and 3 genes.

reaction | equation | compartment | EC | gene rule | PMID
LMTase | S-adenosyl-L-methionine + a phosphatidylethanolamine => a phosphatidyl-N-methylethanolamine + S-adenosyl-L-homocysteine + H+ | cytosol | - | C_linearis_contig5_11628_1 | -
PLMT | S-adenosyl-L-methionine + a phosphatidyl-N-methylethanolamine => a phosphatidyl-N-dimethylethanolamine + H+ + S-adenosyl-L-homocysteine | cytosol | - | C_linearis_contig140_2966_1 and C_linearis_contig63_13627_1 | -
phosphatidyl-N-dimethylethanolamine N-methyltransferase | S-adenosyl-L-methionine + a phosphatidyl-N-dimethylethanolamine => a phosphatidylcholine + S-adenosyl-L-homocysteine + H+ | cytosol | - | C_linearis_contig140_2966_1 and C_linearis_contig63_13627_1 | -

Subsystem: phosphatidylcholine biosynthesis V